Lipopolysaccharide biosynthesis in Thiolapillus brandeum

Class: Bacterial outer membrane biogenesis. Proteins placed by automatic annotation (unreviewed entries).

Member: 3-deoxy-8-phosphooctulonate synthase (EC 2.5.1.55). Genes: kdsA (TBH_C1658, A0A7U6JIU3)
  D-arabinose 5-phosphate + phosphoenolpyruvate + H2O = 3-deoxy-alpha-D-manno-2-octulosonate-8-phosphate + phosphate [RHEA:14053]
Member: Kdo2-lipid IVA acyltransferase (EC 2.3.1.241). Genes: lpxL (TBH_C0117, A0A7U6GG87)
  an alpha-Kdo-(2->4)-alpha-Kdo-(2->6)-lipid IVA + a fatty acyl-[ACP] = an alpha-Kdo-(2->4)-alpha-Kdo-(2->6)-(acyl)-lipid IVA + holo-[ACP] [RHEA:69396]
